Adrenergic signaling in cardiomyocytes - Pseudopodoces humilis (Tibetan ground-tit)
KEGG pathway phi04261
Organism: Pseudopodoces humilis (Tibetan ground-tit) (Eukaryotes > Animals > Birds > Passeriformes)
The steps and any description are KEGG's general ones. This genome's genes are matched to them by orthology.
Class: Organismal Systems > Circulatory system

Cardiac myocytes express at least six subtypes of adrenergic receptor (AR) which include three subtypes of beta-AR (beta-1, beta-2, beta-3) and three subtypes of the alpha-1-AR (alpha-1A, alpha-1B, and alpha-1C). In the human heart the beta-1-AR is the pre- dominate receptor. Acute sympathetic stimulation of cardiac beta-1-ARs induces positive inotropic and chronotropic effects, the most effective mechanism to acutely increase output of the heart, by coupling to Gs, formation of cAMP by adenylyl cyclase (AC), and PKA- dependent phosphorylation of various target proteins (e.g., ryanodine receptor [RyR]; phospholamban [PLB], troponin I [TnI], and the L-type Ca2+ channel [LTCC]). Chronic beta-1-AR stimulation is detrimental and induces cardiomyocyte hypertrophy and apoptosis. beta-2-AR coupled to Gs exerts a proapoptotic action as well as beta-1-AR, while beta-2-AR coupled to Gi exerts an antiapoptotic action.

## Interactions and regulation (reference wiring, genes placed by orthology)
- L-Noradrenaline activates ADRB1 and ADRB2.
- ADRB1 activates GNAS.
- GNAS activates ADCY1 group (ADCY1, ADCY2, ADCY3, ADCY5, ADCY6, ADCY7, ADCY8, ADCY9).
- ADCY1 group activates RAPGEF3/RAPGEF4.
- RAPGEF3/RAPGEF4 activates MAPK11 group (MAPK11, MAPK12, MAPK13, MAPK14).
- ADRB2 activates GNAS and GNAI3/GNAI2/GNAI1.
- GNAI3/GNAI2/GNAI1 activates MAPK1 and PIK3CG/PIK3R5/PIK3R6.
- PIK3CG/PIK3R5/PIK3R6 activates AKT1/AKT3.
- L-Adrenaline activates ADRB1 and ADRB2.
- Isoproterenol activates ADRB1 and ADRB2.
- KCNK2 binds POPDC1/POPDC2/POPDC3.
- 3',5'-Cyclic AMP activates PRKACB and POPDC1/POPDC2/POPDC3.
- PRKACB activates ATP1A1 group (ATP1A1, ATP1B2, ATP1B3, ATP1B4, ATP1B1, FXYD2, 102104980 [ATP1A], 102107817 [ATP1A]), SLC9A1, KCNQ1/KCNE1/LOC102104242, ATP2B4 group (ATP2B4, ATP2B2, ATP2B1, 102106911 [ATP2B]), SLC8A1/SLC8A3/SLC8A2, SCN4B/102107374 [SCN5A], CACNA1C group (CACNA1C, CACNA1D, CACNA1F, CACNA1S, CACNB1, CACNB2, CACNB3, CACNB4, CACNA2D1, CACNA2D2, CACNA2D3, CACNA2D4, CACNG1, CACNG2, CACNG3, CACNG4, CACNG5, CACNG7, 102110174 [CACNG8]), RYR2, PLN, PPP1R1A and CREB1 group (CREB1, ATF2, ATF4, CREB3L1, CREB3L3, CREB3L2, CREB3L4, CREB3, CREB5, ATF6B) by phosphorylation.
- PLN binds ATP2A2/ATP2A3/102107999 [ATP2A].
- PPP1R1A inhibits PPP1CA/PPP1CC/PPP1CB.
- PPP1CA/PPP1CC/PPP1CB activates PLN by dephosphorylation.
- PPP2CA group (PPP2CA, PPP2CB, PPP2R1A, PPP2R2B, PPP2R2C, PPP2R2A, PPP2R2D, PPP2R3C, PPP2R3A, PPP2R3B, PPP2R5E, PPP2R5A, PPP2R5D, PPP2R5C) inhibits CACNA1C group and RYR2 by dephosphorylation.
- Calcium cation activates CALML4 group (CALML4, CALM1, CALM2, LOC102106395) and RYR2.
- CALML4 group activates CAMK2B group (CAMK2B, CAMK2G, CAMK2D, CAMK2A).
- CAMK2B group activates SCN4B/102107374 [SCN5A], CACNA1C group and RYR2 by phosphorylation.
- PPP1CA/PPP1CC/PPP1CB inhibits CACNA1C group and RYR2 by dephosphorylation.
- Calcium cation binds TNNC1.
- TNNC1 binds TNNT2.
- TNNT2 dissociates from ACTC1.
- ACTC1 binds MYL2 group (MYL2, MYL3, 102102789 [MYH6_7], LOC102113085).
- PPP2CA group inhibits PPP1R1A by dephosphorylation.
- CREM inhibits BCL2 and CREB1 group.
- L-Noradrenaline activates ADRA1A/ADRA1B/ADRA1D.
- ADRA1A/ADRA1B/ADRA1D activates GNAQ.
- GNAQ activates PLCB4/PLCB2/PLCB1.
- PLCB4/PLCB2/PLCB1 activates Diacylglycerol and D-myo-Inositol 1,4,5-trisphosphate.
- Diacylglycerol activates PRKCA.
- PRKCA activates PPP1R1A by phosphorylation.
- PRKCA activates MAPK1.
- MAPK1 activates RPS6KA5.
- RPS6KA5 activates CREB1 group by phosphorylation.
- L-Adrenaline activates ADRA1A/ADRA1B/ADRA1D.
- AGT activates AGTR1/AGTR2.
- AGTR1/AGTR2 activates GNAQ.
- TPM1 group (TPM1, TPM2, TPM3, TPM4) binds ACTC1.
- Calcium cation activates PRKCA.

## Genes
- FXYD2 (106628608): sodium/potassium-transporting ATPase subunit gamma (FXYD domain-containing ion transport regulator 2) [K01538]
- 102104980: sodium\/potassium-transporting ATPase subunit alpha-3-like [K01539; EC 7.2.2.13]
- ATP1A1 (102106372): sodium\/potassium-transporting ATPase subunit alpha-1 [K01539; EC 7.2.2.13]
- 102107817: sodium\/potassium-transporting ATPase subunit alpha-2 isoform X1 [K01539; EC 7.2.2.13]
- ATP1B2 (102101305): sodium/potassium-transporting ATPase subunit beta-2 [K01540]
- ATP1B3 (102108945): sodium/potassium-transporting ATPase subunit beta-3 [K01540]
- ATP1B4 (102113006): protein ATP1B4 isoform X1 [K01540]
- ATP1B1 (102113748): sodium/potassium-transporting ATPase subunit beta-1 [K01540]
- BCL2 (102113262): apoptosis regulator Bcl-2 [K02161]
- LOC102106395 (102106395): calmodulin, striated muscle [K02183]
- CALML4 (102106737): calmodulin-like protein 4 [K02183]
- CALM1 (102108986): calmodulin [K02183]
- CALM2 (102114456): calmodulin [K02183]
- PRKCA (102100311): protein kinase C alpha type isoform X2 [K02677; EC 2.7.11.13]
- PPP2R1A (102099118): serine/threonine-protein phosphatase 2A 65 kDa regulatory subunit A alpha isoform [K03456]
- ADRA1A (102108110): alpha-1A adrenergic receptor [K04135]
- ADRA1B (102105127): alpha-1B adrenergic receptor [K04136]
- ADRA1D (102104078): alpha-1D adrenergic receptor [K04137]
- ADRB1 (102113245): beta-1 adrenergic receptor [K04141]
- ADRB2 (102102944): beta-2 adrenergic receptor [K04142]
- AGTR1 (102112440): type-1 angiotensin II receptor [K04166]
- AGTR2 (102108224): type-2 angiotensin II receptor [K04167]
- PRKACB (102112800): cAMP-dependent protein kinase catalytic subunit beta isoform X1 [K04345; EC 2.7.11.11]
- RAPGEF4 (102102247): rap guanine nucleotide exchange factor 4 [K04351]
- PPP2R2B (102105305): serine/threonine-protein phosphatase 2A 55 kDa regulatory subunit B beta isoform [K04354]
- PPP2R2C (102105717): protein phosphatase 2, regulatory subunit B, gamma isoform X1 [K04354]
- PPP2R2A (102107324): serine/threonine-protein phosphatase 2A 55 kDa regulatory subunit B alpha isoform isoform X1 [K04354]
- PPP2R2D (102114376): serine/threonine-protein phosphatase 2A 55 kDa regulatory subunit B delta isoform [K04354]
- MAPK1 (102102818): mitogen-activated protein kinase 1 [K04371; EC 2.7.11.24]
- ATF4 (102100681): cyclic AMP-dependent transcription factor ATF-4 [K04374]
- PPP2CA (102100299): serine/threonine-protein phosphatase 2A catalytic subunit alpha isoform [K04382; EC 3.1.3.16]
- PPP2CB (102109205): serine/threonine-protein phosphatase 2A catalytic subunit beta isoform [K04382; EC 3.1.3.16]
- MAPK11 (102109820): mitogen-activated protein kinase 11 [K04441; EC 2.7.11.24]
- MAPK12 (102110009): mitogen-activated protein kinase 12 isoform X2 [K04441; EC 2.7.11.24]
- MAPK13 (102110807): mitogen-activated protein kinase 13 isoform X1 [K04441; EC 2.7.11.24]
- MAPK14 (102111004): mitogen-activated protein kinase 14 isoform X1 [K04441; EC 2.7.11.24]
- RPS6KA5 (102108626): ribosomal protein S6 kinase alpha-5 [K04445; EC 2.7.11.1]
- ATF2 (102105113): cyclic AMP-dependent transcription factor ATF-2 isoform X1 [K04450]
- AKT1 (102104813): RAC-alpha serine/threonine-protein kinase [K04456; EC 2.7.11.1]
- AKT3 (102112828): RAC-gamma serine/threonine-protein kinase [K04456; EC 2.7.11.1]
- CAMK2B (102104310): calcium/calmodulin-dependent protein kinase type II subunit beta isoform X3 [K04515; EC 2.7.11.17]
- CAMK2G (102104633): calcium/calmodulin-dependent protein kinase type II subunit gamma isoform X6 [K04515; EC 2.7.11.17]
- CAMK2D (102108054): calcium/calmodulin-dependent protein kinase type II subunit delta isoform X8 [K04515; EC 2.7.11.17]
- CAMK2A (102112061): calcium/calmodulin-dependent protein kinase type II subunit alpha isoform X1 [K04515; EC 2.7.11.17]
- GNAI3 (102100320): guanine nucleotide-binding protein G(i) subunit alpha [K04630]
- GNAI2 (102105798): guanine nucleotide-binding protein G(i) subunit alpha [K04630]
- GNAI1 (102111212): guanine nucleotide-binding protein G(i) subunit alpha [K04630]
- GNAS (102103803): guanine nucleotide-binding protein G(s) subunit alpha isoform X1 [K04632]
- GNAQ (102103304): guanine nucleotide-binding protein G(q) subunit alpha isoform X1 [K04634]
- 102107374: voltage-gated sodium channel type V alpha [K04838]
- SCN4B (102100935): voltage-gated sodium channel type IV beta [K04848]
- CACNA1C (102106069): voltage-dependent L-type calcium channel subunit alpha-1C [K04850]
- CACNA1D (102103301): voltage-dependent L-type calcium channel subunit alpha-1D [K04851]
- CACNA1F (102111116): LOW QUALITY PROTEIN: voltage-dependent L-type calcium channel subunit alpha-1F [K04853]
- CACNA1S (102111358): voltage-dependent L-type calcium channel subunit alpha-1S [K04857]
- CACNA2D1 (102112187): voltage-dependent calcium channel subunit alpha-2/delta-1 [K04858]
- CACNA2D2 (102113307): voltage-dependent calcium channel subunit alpha-2/delta-2 [K04859]
- CACNA2D3 (102102557): voltage-dependent calcium channel subunit alpha-2/delta-3 [K04860]
- CACNA2D4 (102110049): voltage-dependent calcium channel subunit alpha-2/delta-4 [K04861]
- CACNB1 (102109689): voltage-dependent L-type calcium channel subunit beta-1 isoform X1 [K04862]
- CACNB2 (102106096): voltage-dependent L-type calcium channel subunit beta-2 isoform X2 [K04863]
- CACNB3 (102104366): voltage-dependent calcium channel beta-3 [K04864]
- CACNB4 (102111016): voltage-dependent L-type calcium channel subunit beta-4 [K04865]
- CACNG1 (102100980): voltage-dependent calcium channel gamma-1 subunit [K04866]
- CACNG2 (102103747): voltage-dependent calcium channel gamma-2 subunit isoform X1 [K04867]
- CACNG3 (102105125): voltage-dependent calcium channel gamma-3 subunit [K04868]
- CACNG4 (102100801): voltage-dependent calcium channel gamma-4 subunit [K04869]
- CACNG5 (102100491): voltage-dependent calcium channel gamma-5 subunit isoform X1 [K04870]
- CACNG7 (102109636): voltage-dependent calcium channel gamma-7 subunit [K04872]
- 102110174: voltage-dependent calcium channel gamma-8 [K04873]
- KCNE1 (102100250): potassium voltage-gated channel Isk-related subfamily E member 1 [K04894]
- KCNK2 (102101096): potassium channel subfamily K member 2 [K04913]
- LOC102104242 (102104242): potassium voltage-gated channel KQT-like subfamily member 1 [K04926]
- KCNQ1 (102109775): potassium voltage-gated channel KQT-like subfamily member 1 [K04926]
- RYR2 (102105661): ryanodine receptor 2 [K04962]
- SLC9A1 (102103995): solute carrier family 9 (sodium/hydrogen exchanger), member 1 [K05742]
- SLC8A1 (102104342): sodium/calcium exchanger 1 isoform X1 [K05849]
- SLC8A3 (102113310): sodium/calcium exchanger 3 isoform X1 [K05849]
- SLC8A2 (102114460): sodium/calcium exchanger 2 isoform X3 [K05849]
- ATP2B4 (102100080): plasma membrane calcium-transporting ATPase 4 isoform X1 [K05850; EC 7.2.2.10]
- ATP2B2 (102105769): plasma membrane calcium-transporting ATPase 2 [K05850; EC 7.2.2.10]
- 102106911: plasma membrane calcium-transporting ATPase 3 [K05850; EC 7.2.2.10]
- ATP2B1 (102111921): plasma membrane calcium-transporting ATPase 1 isoform X3 [K05850; EC 7.2.2.10]
- PLN (102108377): cardiac phospholamban [K05852]
- 102107999: sarcoplasmic\/endoplasmic reticulum calcium ATPase 1 isoform X1 [K05853; EC 7.2.2.10]
- ATP2A2 (102112361): sarcoplasmic/endoplasmic reticulum calcium ATPase 2 isoform X1 [K05853; EC 7.2.2.10]
- ATP2A3 (102112747): sarcoplasmic/endoplasmic reticulum calcium ATPase 3 [K05853; EC 7.2.2.10]
- PLCB4 (102100609): 1-phosphatidylinositol 4,5-bisphosphate phosphodiesterase beta-4 isoform X2 [K05858; EC 3.1.4.11]
- PLCB2 (102105081): 1-phosphatidylinositol 4,5-bisphosphate phosphodiesterase beta-2 [K05858; EC 3.1.4.11]
- PLCB1 (102113003): 1-phosphatidylinositol 4,5-bisphosphate phosphodiesterase beta-1 isoform X1 [K05858; EC 3.1.4.11]
- TNNC1 (102109533): troponin C, slow skeletal and cardiac muscles [K05865]
- CREB1 (102101211): cyclic AMP-responsive element-binding protein 1 isoform X1 [K05870]
- PPP1CA (102099963): serine/threonine-protein phosphatase PP1-alpha catalytic subunit [K06269; EC 3.1.3.16]
- PPP1CC (102101654): serine/threonine-protein phosphatase PP1-gamma catalytic subunit [K06269; EC 3.1.3.16]
- PPP1CB (102114757): serine/threonine-protein phosphatase PP1-beta catalytic subunit [K06269; EC 3.1.3.16]
- RAPGEF3 (102110109): Rap guanine nucleotide exchange factor 3 [K08014]
- ADCY1 (102110269): adenylate cyclase type 1 [K08041; EC 4.6.1.1]
- ADCY2 (102113898): adenylate cyclase type 2 [K08042; EC 4.6.1.1]
- ADCY3 (102112216): adenylate cyclase type 3 isoform X1 [K08043; EC 4.6.1.1]
- ADCY5 (102107286): adenylate cyclase type 5 [K08045; EC 4.6.1.1]
- ADCY6 (102101002): adenylate cyclase type 6 [K08046; EC 4.6.1.1]
- ADCY7 (102106688): adenylate cyclase type 7 [K08047; EC 4.6.1.1]
- ADCY8 (102108193): adenylate cyclase type 8 [K08048; EC 4.6.1.1]
- ADCY9 (102103610): adenylate cyclase type 9 isoform X1 [K08049; EC 4.6.1.1]
- PPP1R1A (102110861): protein phosphatase 1 regulatory subunit 1A [K08050]
- CREB5 (102103048): cyclic AMP-responsive element-binding protein 5 [K09047]
- CREB3L1 (102100666): cyclic AMP-responsive element-binding protein 3 [K09048]
- CREB3L3 (102102105): cyclic AMP-responsive element-binding protein 3 [K09048]
- CREB3L2 (102104228): cyclic AMP-responsive element-binding protein 3 [K09048]
- CREB3L4 (102110548): cyclic AMP-responsive element-binding protein 3 [K09048]
- CREB3 (102110913): cyclic AMP-responsive element-binding protein 3 [K09048]
- ATF6B (102113904): cyclic AMP-dependent transcription factor ATF-6 beta [K09049]
- CREM (102110247): cAMP response element modulator [K09052]
- TPM3 (102102780): tropomyosin 3 [K09290]
- AGT (102102481): angiotensinogen isoform X1 [K09821]
- MYL2 (102101963): myosin regulatory light chain 2 [K10351]
- TPM1 (102103728): tropomyosin 1 [K10373]
- TPM2 (102102888): tropomyosin 2 [K10374]
- TPM4 (102114014): tropomyosin 4 [K10375]
- PPP2R3C (102110192): serine/threonine-protein phosphatase 2A regulatory subunit B'' subunit gamma [K11583]
- PPP2R3A (102113205): serine/threonine-protein phosphatase 2A regulatory subunit B'' subunit alpha isoform X1 [K11583]
- PPP2R3B (102113227): serine/threonine-protein phosphatase 2A regulatory subunit B'' subunit beta isoform X2 [K11583]
- PPP2R5E (102100781): serine/threonine-protein phosphatase 2A 56 kDa regulatory subunit epsilon isoform [K11584]
- PPP2R5A (102103370): serine/threonine-protein phosphatase 2A 56 kDa regulatory subunit alpha isoform [K11584]
- PPP2R5D (102108724): serine/threonine-protein phosphatase 2A 56 kDa regulatory subunit delta isoform isoform X3 [K11584]
- PPP2R5C (102112538): serine/threonine-protein phosphatase 2A 56 kDa regulatory subunit gamma isoform isoform X2 [K11584]
- TNNT2 (102113590): troponin T, cardiac muscle [K12045]
- ACTC1 (102099989): actin, alpha cardiac muscle [K12314]
- MYL3 (102114016): myosin light chain 3 [K12749]
- LOC102113085 (102113085): myosin light chain 4 [K12750]
- 102102789: myosin-6-like [K17751]
- POPDC1 (102111863): blood vessel epicardial substance [K21108]
- PIK3CG (102102611): phosphatidylinositol 4,5-bisphosphate 3-kinase catalytic subunit gamma isoform [K21289; EC 2.7.1.153]
- PIK3R5 (102100026): phosphoinositide 3-kinase regulatory subunit 5 isoform X1 [K21290]
- PIK3R6 (102100202): phosphoinositide 3-kinase regulatory subunit 6 isoform X1 [K21290]
- POPDC2 (102105986): popeye domain-containing protein 2 [K26206]
- POPDC3 (102112047): popeye domain-containing protein 3 [K26207]
